# Protein modification > methylation > type-II arginine N-methyltransferase (PRMT7)

Organism: Triticum dicoccoides
Source: MapMan bin assignment (PLAZA 5.0)

Genes assigned to this bin (1):
- LOC119330742 (protein arginine N-methyltransferase 7-like)

Identifier: 18.10.3
Parent bin: Protein modification > methylation
